A KEGG organism pathway
Organism: Drosophila willistoni (Eukaryotes > Animals > Insects > Diptera)
Projected from a reference pathway through KEGG orthologs, so not all of it need apply to this organism.

Interactions and regulation (reference wiring, genes placed by orthology)
- Smurf activates the complex of RpL40 group (RpL40, RpS27A, 6643045 [UBB_C], 6648626 [UBB_C]) + Marf group (Marf, Miro, Tom70, 124460292 [MFN2], 6640230 [FKBP8]) by ubiquitination.
- 6641116 [MARCH5]/6648882 [MARCH5]/6650035 [MARCH5] activates the complex of RpL40 group + Marf group by ubiquitination.
- The complex of Pink1 + tomboy40/Tom40/6652959 [TOM40] + Tom70 + Tom20/6644636 [TOM20]/6644637 [TOM20] + Tom7 activates sina/sinah, ari-1 and Atg6.
- The complex of Pink1 + tomboy40/Tom40/6652959 [TOM40] + Tom70 + Tom20/6644636 [TOM20]/6644637 [TOM20] + Tom7 activates park by phosphorylation.
- ari-1 activates the complex of RpL40 group + Marf group by ubiquitination.
- sina/sinah activates the complex of RpL40 group + Marf group by ubiquitination.
- park activates the complex of RpL40 group + Marf group by ubiquitination.
- park inhibits Marf/124460292 [MFN2].
- Marf/124460292 [MFN2] binds Opa1.
- HUWE1 activates the complex of RpL40 group + Marf group by ubiquitination.
- Mul1/26528991 [MUL1] activates the complex of RpL40 group + Marf group by ubiquitination.
- Usp8 activates park.
- Usp30 inhibits Marf group.
- CkIIalpha group (CkIIalpha, CkIIbeta2, Ssl, CkIIbeta) inhibits 6642124 [FUNDC1]/6653174 [FUNDC1] by phosphorylation.
- 6642124 [FUNDC1]/6653174 [FUNDC1] binds Atg8a/6649626 [GABARAP].
- Src64B inhibits 6642124 [FUNDC1]/6653174 [FUNDC1] by phosphorylation.
- Pgam5-2/Pgam5 inhibits 6642124 [FUNDC1]/6653174 [FUNDC1] by dephosphorylation.
- BNIP3 binds Atg8a/6649626 [GABARAP].
- PEK activates eIF2alpha by phosphorylation.
- eIF2alpha activates crc.
- crc induces expression of park.
- Ras85D/Ras64B indirectly activates sima.
- sima induces expression of BNIP3.
- bsk activates Jra by phosphorylation.
- 6640230 [FKBP8] binds Atg8a/6649626 [GABARAP].
- Mul1/26528991 [MUL1] binds Atg8a/6649626 [GABARAP].
- 6639741 [SAM50] binds Atg8a/6649626 [GABARAP].
- Phb2/6648568 [PHB2] binds Atg8a/6649626 [GABARAP].
- 6638795 [MTX]/6647907 [MTX] binds Atg8a/6649626 [GABARAP].
- Rabex-5 activates Rab5.
- The complex of Mon1 + Ccz1 activates Rab7.
- Fis1/6648616 [FIS1] activates Tbc1d15-17.
- Tbc1d15-17 activates Rab7.

Genes
- Pink1 (6652989): serine/threonine-protein kinase Pink1, mitochondrial [K05688; EC 2.7.11.1]
- Tom7 (6646287): mitochondrial import receptor subunit TOM7 homolog [K17771]
- tomboy40 (6639779): mitochondrial import receptor subunit TOM40 homolog 1 [K11518]
- Tom40 (6649064): mitochondrial import receptor subunit TOM40 homolog 1 [K11518]
- 6652959: mitochondrial import receptor subunit TOM40 homolog 1 [K11518]
- Tom20 (6642940): mitochondrial import receptor subunit TOM20 homolog [K17770]
- 6644636: mitochondrial import receptor subunit TOM20 homolog [K17770]
- 6644637: mitochondrial import receptor subunit TOM20 homolog B-like [K17770]
- Tom70 (6642433): mitochondrial import receptor subunit TOM70 [K17768]
- park (6639572): E3 ubiquitin-protein ligase parkin isoform X1 [K04556; EC 2.3.2.31]
- 6641116: E3 ubiquitin-protein ligase MARCHF5 [K10660; EC 2.3.2.27]
- 6648882: E3 ubiquitin-protein ligase MARCHF5-like [K10660; EC 2.3.2.27]
- 6650035: E3 ubiquitin-protein ligase MARCHF5 [K10660; EC 2.3.2.27]
- Smurf (6637860): E3 ubiquitin-protein ligase Smurf1 [K04678; EC 2.3.2.26]
- 26528991: mitochondrial E3 ubiquitin protein ligase 1 [K15688; EC 2.3.2.27]
- Mul1 (6645929): mitochondrial E3 ubiquitin protein ligase 1 [K15688; EC 2.3.2.27]
- HUWE1 (6641095): E3 ubiquitin-protein ligase HUWE1 [K10592; EC 2.3.2.26]
- sina (6642991): E3 ubiquitin-protein ligase sina [K04506; EC 2.3.2.27]
- sinah (6642992): probable E3 ubiquitin-protein ligase sinah [K04506; EC 2.3.2.27]
- ari-1 (6644728): E3 ubiquitin-protein ligase ariadne-1 [K11968; EC 2.3.2.31]
- 124460292: transmembrane GTPase fzo [K06030; EC 3.6.5.-]
- Marf (6644538): transmembrane GTPase Marf isoform X4 [K06030; EC 3.6.5.-]
- Miro (6651529): mitochondrial Rho GTPase isoform X2 [K07870; EC 3.6.5.-]
- RpL40 (6644337): ubiquitin-60S ribosomal protein L40 [K02927]
- RpS27A (6653185): ubiquitin-40S ribosomal protein S27a [K02977]
- 6643045: polyubiquitin-A [K08770]
- 6648626: LOW QUALITY PROTEIN: polyubiquitin-C [K08770]
- IKKepsilon (6642105): serine/threonine-protein kinase TBK1 [K05410; EC 2.7.11.10]
- Atg8a (6644665): gamma-aminobutyric acid receptor-associated protein [K08341]
- 6649626: gamma-aminobutyric acid receptor-associated protein [K08341]
- Atg6 (6647471): beclin-1-like protein [K08334]
- Usp8 (6647283): ubiquitin carboxyl-terminal hydrolase 8 isoform X1 [K11839; EC 3.4.19.12]
- Usp30 (6648439): ubiquitin carboxyl-terminal hydrolase 30 homolog [K11851; EC 3.4.19.12]
- Pgam5-2 (6639890): serine/threonine-protein phosphatase Pgam5, mitochondrial [K15637; EC 3.1.3.16]
- Pgam5 (6648756): serine/threonine-protein phosphatase Pgam5, mitochondrial isoform X1 [K15637; EC 3.1.3.16]
- CkIIalpha (6647292): casein kinase II subunit alpha [K03097; EC 2.7.11.1]
- CkIIbeta2 (6639655): casein kinase II subunit beta' [K03115]
- Ssl (6639758): suppressor-of-stellate-like protein isoform X1 [K03115]
- CkIIbeta (6652916): casein kinase II subunit beta isoform X1 [K03115]
- Src64B (6638649): tyrosine-protein kinase Src64B [K05704; EC 2.7.10.2]
- 6642124: FUN14 domain-containing protein 1A [K17986]
- 6653174: FUN14 domain-containing protein 1 [K17986]
- BNIP3 (6646323): uncharacterized protein LOC6646323 isoform X1 [K15464]
- 6640230: peptidyl-prolyl cis-trans isomerase FKBP8 [K09574; EC 5.2.1.8]
- 6639741: SAM50-like protein CG7639 [K07277]
- Phb2 (6638327): prohibitin-2 [K17081]
- 6648568: prohibitin-2-like [K17081]
- 6638795: metaxin-2 [K17776]
- 6647907: metaxin-1 homolog isoform X1 [K17776]
- PEK (6649722): eukaryotic translation initiation factor 2-alpha kinase isoform X1 [K08860; EC 2.7.11.1]
- eIF2alpha (6649181): eukaryotic translation initiation factor 2 subunit 1 [K03237]
- crc (6646727): activating transcription factor of chaperone isoform X2 [K04374]
- bsk (6649965): stress-activated protein kinase JNK isoform X1 [K04440; EC 2.7.11.24]
- Jra (6640122): transcription factor AP-1 [K04448]
- Ras85D (6650000): ras-like protein 1 [K07827]
- Ras64B (6645389): ras-like protein 2 [K07830]
- sima (6650614): protein similar [K08268]
- foxo (6649777): forkhead box protein O isoform X1 [K09408]
- Rabex-5 (6643067): rab5 GDP/GTP exchange factor [K20131]
- Rab5 (6641894): ras-related protein Rab-5B [K07888]
- Mon1 (6644088): vacuolar fusion protein MON1 homolog A [K20195]
- Ccz1 (6643046): vacuolar fusion protein CCZ1 homolog [K27045]
- Rab7 (6651525): ras-related protein Rab-7a [K07897; EC 3.6.5.2]
- Tbc1d15-17 (6643537): uncharacterized protein LOC6643537 [K20168]
- Fis1 (124460963): mitochondrial fission 1 protein [K17969]
- 6648616: mitochondrial fission 1 protein [K17969]
- Atg9 (6638234): autophagy-related protein 9A [K17907]
- Opa1 (6640157): dynamin-like 120 kDa protein, mitochondrial isoform X1 [K17079; EC 3.6.5.5]
- TER94 (6640327): transitional endoplasmic reticulum ATPase TER94 isoform X3 [K13525]

The pathway described above: Mitophagy - animal - Drosophila willistoni
KEGG pathway dwi04137
Class: Cellular Processes > Transport and catabolism
